(R)-pantothenate biosynthesis in Desulfomicrobium norvegicum

Class: Cofactor biosynthesis. Proteins placed by automatic annotation (unreviewed entries).

Sub-pathway: (R)-pantoate from 3-methyl-2-oxobutanoate
Step 1 of 2: 3-methyl-2-oxobutanoate hydroxymethyltransferase (EC 2.1.2.11). Genes: panB (SAMN05421830_10716, A0A8G2C3G7)
  (6R)-5,10-methylene-5,6,7,8-tetrahydrofolate + 3-methyl-2-oxobutanoate + H2O = 2-dehydropantoate + (6S)-5,6,7,8-tetrahydrofolate [RHEA:11824]
Step 2 of 2: 2-dehydropantoate 2-reductase (EC 1.1.1.169). Genes: SAMN05421830_11915 (A0A8G2C603)
  (R)-pantoate + NADP(+) = 2-dehydropantoate + NADPH + H(+) [RHEA:16233]

Sub-pathway: beta-alanine from L-aspartate
Step 1 of 1: aspartate 1-decarboxylase (EC 4.1.1.11). Genes: panD (SAMN05421830_10717, A0A8G2C3G6)
  L-aspartate + H(+) = beta-alanine + CO2 [RHEA:19497]

Sub-pathway: (R)-pantothenate from (R)-pantoate and beta-alanine
Step 1 of 1: pantoate--beta-alanine ligase (AMP-forming) (EC 6.3.2.1). Genes: panC (SAMN05421830_10718, A0A8G2C3J8)
  (R)-pantoate + beta-alanine + ATP = (R)-pantothenate + AMP + diphosphate + H(+) [RHEA:10912]
